A KEGG organism pathway
Organism: Numida meleagris (helmeted guineafowl) (Eukaryotes > Animals > Birds > Galliformes)
Derived from the reference map by orthology, which does not show that the pathway is active here.

Reactions
  cis-4-Hydroxy-D-proline => 1-Pyrroline-4-hydroxy-2-carboxylate. cis-4-Hydroxy-D-proline + Oxygen <=> 1-Pyrroline-4-hydroxy-2-carboxylate + Hydrogen peroxide (R04221, EC 1.4.3.3). Catalysed by D-amino-acid oxidase: DAO (110406572).
  D-Ornithine => 5-Amino-2-oxopentanoic acid. D-Ornithine + H2O + Oxygen <=> 5-Amino-2-oxopentanoic acid + Ammonia + Hydrogen peroxide (R02457, EC 1.4.3.3). Catalysed by D-amino-acid oxidase: DAO.
  D-Arginine => 5-Guanidino-2-oxopentanoate. D-Arginine + H2O + Oxygen <=> 5-Guanidino-2-oxopentanoate + Ammonia + Hydrogen peroxide (R02923, EC 1.4.3.3). Catalysed by D-amino-acid oxidase: DAO.
  D-Aspartate => Oxaloacetate. D-Aspartate + H2O + Oxygen <=> Oxaloacetate + Ammonia + Hydrogen peroxide (R00359, EC 1.4.3.1). Catalysed by D-aspartate oxidase: DDO (110396418).
  D-Glutamine => D-Glutamate. D-Glutamine + H2O <=> D-Glutamate + Ammonia (R01579, EC 3.5.1.2). Catalysed by glutaminase: GLS (110399459).
  D-Glutamate => 5-Oxo-D-proline. D-Glutamate <=> 5-Oxo-D-proline + H2O (R01583, EC 4.2.1.48). Catalysed by D-glutamate cyclase: DGLUCY (110402184).
  L-Serine <=> D-Serine (R00589, EC 5.1.1.18). Catalysed by serine racemase: SRR (110407583).
  D-Serine <=> Pyruvate. D-Serine <=> Pyruvate + Ammonia (R00221, EC 4.3.1.18). Catalysed by D-serine ammonia-lyase: 110393675.
  D-Proline => 1-Pyrroline-2-carboxylate. D-Proline + Oxygen <=> 1-Pyrroline-2-carboxylate + Hydrogen peroxide (R02894, EC 1.4.3.3). Catalysed by D-amino-acid oxidase: DAO.

This pathway is D-Amino acid metabolism - Numida meleagris (helmeted guineafowl).
KEGG pathway nmel00470
Class: Metabolism > Metabolism of other amino acids
